Organism: Ectopseudomonas oleovorans. Proteins placed by automatic annotation (unreviewed entries).

Member: glycine hydroxymethyltransferase (EC 2.1.2.1). Genes: glyA (DBO86_16990, A0A2T5PJQ7), glyA (DBO86_08040, A0A2T5PP61), glyA (DBO86_01615, A0A2T5PSQ5)
  (6R)-5,10-methylene-5,6,7,8-tetrahydrofolate + glycine + H2O = (6S)-5,6,7,8-tetrahydrofolate + L-serine [RHEA:15481]
Member: methylenetetrahydrofolate reductase (NADH) (EC 1.5.1.54); methylenetetrahydrofolate reductase [NAD(P)H] (EC 1.5.1.20). Genes: metF (DBO86_13815, A0A2T5PL85)
  (6S)-5-methyl-5,6,7,8-tetrahydrofolate + NAD(+) = (6R)-5,10-methylene-5,6,7,8-tetrahydrofolate + NADH + H(+) [RHEA:19821]
Member: methylenetetrahydrofolate dehydrogenase (NADP(+)) (EC 1.5.1.5); methenyltetrahydrofolate cyclohydrolase (EC 3.5.4.9). Genes: folD (DBO86_14340, A0A2T5PL88), folD (DBO86_03370, A0A2T5PRS2)
  (6R)-5,10-methylene-5,6,7,8-tetrahydrofolate + NADP(+) = (6R)-5,10-methenyltetrahydrofolate + NADPH [RHEA:22812]
  (6R)-5,10-methenyltetrahydrofolate + H2O = (6R)-10-formyltetrahydrofolate + H(+) [RHEA:23700]

Pathway: tetrahydrofolate interconversion (one-carbon metabolism) in Ectopseudomonas oleovorans.
